Cellular respiration > oxidative phosphorylation > NADH dehydrogenase complex > non-core modules > component NduFS6
Setaria italica, MapMan bin assignment (PLAZA 5.0)

Identifier: 2.4.1.4.5
Parent bin: Cellular respiration > oxidative phosphorylation > NADH dehydrogenase complex > non-core modules

Genes assigned to this bin (1):
- Seita.6G052100
